Glutathione metabolism in Lelliottia amnigena
Subsystem of Lelliottia_amnigena_S3_bc3_testmultiplegenomes (TheMEMOLab/SalmonMicrobialGenomeAtlas_SMGA), a genome-scale metabolic model of Lelliottia amnigena. It holds 8 reactions and 14 genes.

1. (5-Glutamyl)-peptide:amino-acid 5-glutamyltransferase (5GLUP5T1)
   L-3-Cyanoalanine + L-glutamate + H+ <-> gamma-Glutamyl-beta-cyanoalanine + H2O  (cytosol)
   Genes: Lelliottia_amnigena_S3_bc3__testmultiplegenomes.RAST.CDS.2183 or Lelliottia_amnigena_S3_bc3__testmultiplegenomes.RAST.CDS.3385

2. (5-Glutamyl)-peptide:amino-acid 5-glutamyltransferase (5GLUP5T2)
   L-3-Cyanoalanine + L-glutamate + 2 H+ -> gamma-Glutamyl-3-aminopropiononitrile + CO2 + H2O  (cytosol)
   Genes: Lelliottia_amnigena_S3_bc3__testmultiplegenomes.RAST.CDS.2183 or Lelliottia_amnigena_S3_bc3__testmultiplegenomes.RAST.CDS.3385

3. Alanyl Aminopeptidase (Cys-Gly) (AMPTASECG), EC 3.4.11.1, 3.4.11.2, 3.4.11.23
   L-cysteinylglycine + H2O -> L-cysteine + Glycine  (cytosol)
   Genes: (Lelliottia_amnigena_S3_bc3__testmultiplegenomes.RAST.CDS.3330 or Lelliottia_amnigena_S3_bc3__testmultiplegenomes.RAST.CDS.4113) or Lelliottia_amnigena_S3_bc3__testmultiplegenomes.RAST.CDS.3937 or Lelliottia_amnigena_S3_bc3__testmultiplegenomes.RAST.CDS.4059 or (Lelliottia_amnigena_S3_bc3__testmultiplegenomes.RAST.CDS.1952 or Lelliottia_amnigena_S3_bc3__testmultiplegenomes.RAST.CDS.1177) or Lelliottia_amnigena_S3_bc3__testmultiplegenomes.RAST.CDS.3937 or Lelliottia_amnigena_S3_bc3__testmultiplegenomes.RAST.CDS.1218

4. Gamma-Glutamylcysteine Synthetase (GLUCYS), EC 6.3.2.2
   ATP + L-cysteine + L-glutamate -> ADP + gamma-L-Glutamyl-L-cysteine + H+ + phosphate  (cytosol)
   Genes: Lelliottia_amnigena_S3_bc3__testmultiplegenomes.RAST.CDS.1429

5. Glutathione Synthetase (GTHS), EC 6.3.2.3
   ATP + gamma-L-Glutamyl-L-cysteine + Glycine -> ADP + Reduced glutathione + H+ + phosphate  (cytosol)
   Genes: Lelliottia_amnigena_S3_bc3__testmultiplegenomes.RAST.CDS.1639

6. Glutathione Peroxidase (GTHP)
   2 Reduced glutathione + Hydrogen peroxide -> Oxidized glutathione + 2 H2O  (cytosol)
   Genes: Lelliottia_amnigena_S3_bc3__testmultiplegenomes.RAST.CDS.878 or Lelliottia_amnigena_S3_bc3__testmultiplegenomes.RAST.CDS.4398

7. glutathione disulfide reductase (GTHRD)
   2 Reduced glutathione + NADP+ <-> Oxidized glutathione + H+ + NADPH  (cytosol)
   Genes: Lelliottia_amnigena_S3_bc3__testmultiplegenomes.RAST.CDS.2240

8. Gamma-glutamyltransferase (GGTA)
   L-cysteinylglycine + L-glutamate -> Reduced glutathione + H2O  (cytosol)
   Genes: Lelliottia_amnigena_S3_bc3__testmultiplegenomes.RAST.CDS.2183 or Lelliottia_amnigena_S3_bc3__testmultiplegenomes.RAST.CDS.3385

Genes: Lelliottia_amnigena_S3_bc3__testmultiplegenomes.RAST.CDS.2183, Lelliottia_amnigena_S3_bc3__testmultiplegenomes.RAST.CDS.3385, Lelliottia_amnigena_S3_bc3__testmultiplegenomes.RAST.CDS.3330, Lelliottia_amnigena_S3_bc3__testmultiplegenomes.RAST.CDS.4113, Lelliottia_amnigena_S3_bc3__testmultiplegenomes.RAST.CDS.3937, Lelliottia_amnigena_S3_bc3__testmultiplegenomes.RAST.CDS.4059, Lelliottia_amnigena_S3_bc3__testmultiplegenomes.RAST.CDS.1952, Lelliottia_amnigena_S3_bc3__testmultiplegenomes.RAST.CDS.1177, Lelliottia_amnigena_S3_bc3__testmultiplegenomes.RAST.CDS.1218, Lelliottia_amnigena_S3_bc3__testmultiplegenomes.RAST.CDS.1429, Lelliottia_amnigena_S3_bc3__testmultiplegenomes.RAST.CDS.878, Lelliottia_amnigena_S3_bc3__testmultiplegenomes.RAST.CDS.4398, Lelliottia_amnigena_S3_bc3__testmultiplegenomes.RAST.CDS.2240, Lelliottia_amnigena_S3_bc3__testmultiplegenomes.RAST.CDS.1639